A KEGG organism pathway
Organism: Chromobacterium sp. ATCC 53434 (Prokaryotes > Bacteria > Betaproteobacteria > Chromobacterium)
Derived from the reference map by orthology, which does not show that the pathway is active here.

[Reactions]
- L-Glutamate => L-Glutamyl 5-phosphate. ATP + L-Glutamate <=> ADP + L-Glutamyl 5-phosphate (R00239, EC 2.7.2.11). Catalysed by glutamate 5-kinase: CXB49_19015.
- L-Glutamyl 5-phosphate => L-Glutamate 5-semialdehyde. L-Glutamate 5-semialdehyde + Orthophosphate + NADP+ <=> L-Glutamyl 5-phosphate + NADPH + H+ (R03313, EC 1.2.1.41). Catalysed by glutamate-5-semialdehyde dehydrogenase: CXB49_19395.

This pathway is Carbapenem biosynthesis - Chromobacterium sp. ATCC 53434.
KEGG pathway chro00332
Class: Metabolism > Biosynthesis of other secondary metabolites
